Sphingolipid metabolism - Coprococcus sp. ART55/1
KEGG pathway coo00600
Organism: Coprococcus sp. ART55/1 (Prokaryotes > Bacteria > Clostridia > Coprococcus)
The steps and any description are KEGG's general ones. This genome's genes are matched to them by orthology.
Class: Metabolism > Lipid metabolism

## Reactions
  Digalactosylceramide => Galactosylceramide. Digalactosylceramide + H2O <=> Galactosylceramide + D-Galactose (R04019, EC 3.2.1.22). Catalysed by alpha-galactosidase: CCU_08830, CCU_19870, CCU_22950, CCU_23620.
  Lactosylceramide => Glucosylceramide. Lactosylceramide + H2O <=> Glucosylceramide + D-Galactose (R03355, EC 3.2.1.23). Catalysed by beta-galactosidase: CCU_21440.
  alpha-D-Galactosyl-(1->4)-beta-D-galactosyl-(1->4)-beta-D-glucosyl-(1<->1)-ceramide => Lactosylceramide. alpha-D-Galactosyl-(1->4)-beta-D-galactosyl-(1->4)-beta-D-glucosyl-(1<->1)-ceramide + H2O <=> D-Galactose + Lactosylceramide (R03618, EC 3.2.1.22). Catalysed by alpha-galactosidase: CCU_08830, CCU_19870, CCU_22950, CCU_23620.
